BDNF-TrkB signaling
Equus caballus pathway, WikiPathways WP3676
This pathway was inferred from Homo sapiens pathway WP3676.gpml (WP3676_r139783) with a 92.0% conversion rate.
Classified as: signaling pathway; neuron; brain-derived neurotrophic factor signaling pathway

Brain-derived neurotrophic factor (BDNF) is an important neurotrophin for the regulation of synaptic activity. BDNF-TrkB signaling, TrkB being the receptor of BDNF, is involved in transcription, translation, and trafficking of proteins in the various stages of synaptic development and evidence indicates that it also plays a significant role in synaptic plasticity, the ability of synapses to strengthen or weaken over time. Synaptic plasticity has been associated with learning and memory development. These functions are carried out through three pathways: mitogen-activated protein kinase (MAPK), phospholipase CG (PLC/PLCG), and phosphatidylinositol 3-kinase (PI3K). Pi3K and MAPK have crucial roles in the protein translation and transport caused by synaptic activity. PLCG regulates intracellular levels of Ca²⁺, which drives gene transcription through cyclic AMP. Evidence strongly indicates that abnormal levels of BDNF leads to significant developmental and neurodegenerative diseases by disrupting neural development and function. An understanding of how the BDNF-TrkB pathway regulates synaptic activity and plasticity is essential to an understanding of how we can effectively treat genetic disruptions of this pathway that lead to terrible neurodevelopmental diseases.

Proteins on this pathway have targeted assays available via the CPTAC Assay Portal.

Steps of the pathway (the order is not curated; it follows the arrows of the diagram):
1. DLG4 [endoplasmic reticulum] leads to DLG4 [golgi apparatus] (promoted by AKT1)
2. DLG4 [golgi apparatus] + cAMP leads to DLG4:NTRK2 complex (promoted by NTRK2)
3. DLG4:NTRK2 complex leads to NTRK2:GRIN1:DLG4 complex (dashed line)
4. BDNF leads to NTRK2 (dashed line)
5. NTRK2 leads to SHC1:SOS1:GRB2:GAB2:GAB1 complex
6. NTRK2 leads to PLCG1
7. SHC1:SOS1:GRB2:GAB2:GAB1 complex leads to (NRAS, KRAS, HRAS)
8. (NRAS, KRAS, HRAS) leads to BRAF
9. (NRAS, KRAS, HRAS) leads to PIK3CG
10. BRAF leads to MAP2K1
11. MAP2K1 leads to MAPK1
12. MAPK1 leads to Mnk1
13. MAPK1 leads to RPS6KA1
14. Mnk1 leads to EIF4EBP1 (dashed line)
15. EIF4EBP1 -> (ARC, HOMER, EEF2K, BDNF) (transcription/translation)
16. RPS6KA1 leads to CREB1
17. CREB1 -> (ARC, HOMER, EEF2K, BDNF) (transcription/translation)
18. PIK3CG leads to AKT1
19. AKT1 inhibits TSC1:TSC2 complex
20. TSC1:TSC2 complex inhibits RHEB
21. RHEB leads to MTOR
22. MTOR leads to EIF4EBP1
23. MTOR leads to RPS6KB1
24. PLCG1 leads to DAG
25. PLCG1 leads to IP3
26. DAG leads to PKC
27. PKC leads to TRPC6:TRPC3 complex
28. TRPC6:TRPC3 complex leads to Ca²⁺
29. Ca²⁺ leads to BDNF (dashed line)
30. Ca²⁺ leads to ADCY1
31. ADCY1 leads to cAMP
32. cAMP leads to CREB1
33. IP3 leads to endoplasmic reticulum
34. endoplasmic reticulum leads to Ca²⁺

Gene products (32): EIF4EBP1, MAP2K1, DLG4, TSC1, CREB1, SHC1, SOS1, TRPC6, GRB2, NRAS, TSC2, BDNF, RHEB, PLCG1, RPS6KB1, ARC, GAB2, PIK3CG, AKT1, HOMER, BRAF, MAPK1, EEF2K, RPS6KA1, MTOR, GAB1, TRPC3, NTRK2, ADCY1, GRIN1, KRAS, HRAS

Small molecules: DAG (Wikidata Q161466), cAMP (CHEBI:17489), Ca²⁺ (CHEBI:29108), IP3 (Chemspider 388562)

Diagram labels: Synapse; Golgi; (and transport of other synaptic proteins); Neuron
Notes on components:
- DAG: diacylglycerol
- IP3: Inositol 1, 4, 5- triphosphate
- PKC: protein kinase C
References:
- Yoshii A et al. (2010) Postsynaptic BDNF-TrkB signaling in synapse maturation, plasticity, and disease. Dev Neurobiol. PMID 20186705